TRNA-queuosine biosynthesis in Chlorobaculum tepidum TLS

Class: tRNA modification. Proteins placed by automatic annotation (unreviewed entries).

Member: tRNA-guanosine(34) preQ1 transglycosylase (EC 2.4.2.29). Genes: tgt (CT1397, Q8KCL8)
  7-aminomethyl-7-carbaguanine + guanosine(34) in tRNA = 7-aminomethyl-7-carbaguanosine(34) in tRNA + guanine [RHEA:24104]
Member: S-adenosylmethionine:tRNA ribosyltransferase-isomerase (EC 2.4.99.17). Genes: queA-2 (CT1316, Q8KCU4)
  7-aminomethyl-7-carbaguanosine(34) in tRNA + S-adenosyl-L-methionine = epoxyqueuosine(34) in tRNA + adenine + L-methionine + 2 H(+) [RHEA:32155]
